One subsystem of EMBL GEMs Desulfoluna spongiiphila AA1, a genome-scale metabolic model of Desulfoluna spongiiphila AA1: 111 reactions and 112 genes.
The model file names no subsystems; reactions are grouped by the subsystem or pathway that their identifiers have in BiGG, VMH, KEGG or MetaCyc, so a group may be only a fragment of its pathway.

- 4-amino-4-deoxychorismate -> 4-Aminobenzoate + H+ + Pyruvate in the cytosol. 4-aminobenzoate synthase (EC 4.1.3.38), encoded by WP_092210472.1.
- 4-Aminobenzoate + 6-hydroxymethyl-dihydropterin pyrophosphate -> Dihydropteroate + Diphosphate in the cytosol. Dihydropteroate synthase (EC 2.5.1.15), encoded by WP_092208194.1.
- ATP + Dihydropteroate + L-Glutamate -> ADP + 7,8-Dihydrofolate + H+ + Phosphate in the cytosol. Dihydrofolate synthase (EC 6.3.2.17), encoded by WP_092208133.1 or WP_092208194.1.
- 7,8-Dihydrofolate + H+ + NADPH <-> NADP+ + 5,6,7,8-Tetrahydrofolate in the cytosol. Dihydrofolate reductase (EC 1.5.1.3), encoded by WP_092209565.1 or WP_092211126.1 or WP_092215940.1.
- Glyceraldehyde 3-phosphate + H+ + Pyruvate -> CO2 + 1-deoxy-D-xylulose 5-phosphate in the cytosol. 1-deoxy-D-xylulose 5-phosphate synthase (EC 2.2.1.7), encoded by WP_092211024.1.
- 1-deoxy-D-xylulose 5-phosphate + H+ + NADPH -> 2-C-methyl-D-erythritol 4-phosphate + NADP+ in the cytosol. 1-deoxy-D-xylulose reductoisomerase (EC 1.1.1.267), encoded by WP_092207491.1.
- 2-C-methyl-D-erythritol 4-phosphate + CTP + H+ -> 4-(cytidine 5'-diphospho)-2-C-methyl-D-erythritol + Diphosphate in the cytosol. 2-C-methyl-D-erythritol 4-phosphate cytidylyltransferase (EC 2.7.7.60), encoded by WP_092210714.1.
- 4-(cytidine 5'-diphospho)-2-C-methyl-D-erythritol + ATP -> 2-phospho-4-(cytidine 5'-diphospho)-2-C-methyl-D-erythritol + ADP + H+ in the cytosol. 4-(cytidine 5'-diphospho)-2-C-methyl-D-erythritol kinase (EC 2.7.1.148), encoded by WP_092211410.1.
- 2-phospho-4-(cytidine 5'-diphospho)-2-C-methyl-D-erythritol -> 2-C-methyl-D-erythritol 2,4-cyclodiphosphate + CMP in the cytosol. 2-C-methyl-D-erythritol 2,4-cyclodiphosphate synthase (EC 4.6.1.12), encoded by WP_092211060.1.
- 2-C-methyl-D-erythritol 2,4-cyclodiphosphate + NADH -> 1-hydroxy-2-methyl-2-(E)-butenyl 4-diphosphate + H2O + NAD+ in the cytosol. 2C-methyl-D-erythritol 2,4 cyclodiphosphate dehydratase, encoded by WP_092210413.1 or WP_092211617.1.
- H+ + 1-hydroxy-2-methyl-2-(E)-butenyl 4-diphosphate + NADH -> Dimethylallyl diphosphate + H2O + NAD+ in the cytosol. 1-hydroxy-2-methyl-2-(E)-butenyl 4-diphosphate reductase (dmpp) (EC 1.17.1.2), encoded by WP_092211445.1 or WP_092215468.1.
- Dimethylallyl diphosphate + Isopentenyl diphosphate -> Geranyl diphosphate + Diphosphate in the cytosol. Dimethylallyltranstransferase (EC 2.5.1.1), encoded by WP_092211023.1 or WP_092211725.1.
- Geranyl diphosphate + Isopentenyl diphosphate -> Farnesyl diphosphate + Diphosphate in the cytosol. Geranyltranstransferase (EC 2.5.1.10), encoded by WP_092211023.1 or WP_092211725.1.
- Farnesyl diphosphate + H2O + Protoheme -> Heme O + Diphosphate in the cytosol. Heme O synthase (EC 2.5.1.-), encoded by WP_092211970.1.
- Farnesyl diphosphate + 5 Isopentenyl diphosphate -> All-trans-Octaprenyl diphosphate + 5 Diphosphate in the cytosol. Octaprenyl pyrophosphate synthase (EC 2.5.1.90), encoded by WP_092211725.1.
- 1,4-Dihydroxy-2-naphthoate + H+ + All-trans-Octaprenyl diphosphate -> 2-Demethylmenaquinol 8 + CO2 + Diphosphate in the cytosol. 1,4-dihydroxy-2-naphthoate octaprenyltransferase (EC 2.5.1.74), encoded by WP_092213281.1 and WP_092213357.1.
- 2-Demethylmenaquinol 8 + S-Adenosyl-L-methionine -> S-Adenosyl-L-homocysteine + H+ + Menaquinol 8 in the cytosol. S-adenosylmethione:2-demthylmenaquinole methyltransferase (menaquinone 8) (EC 2.1.1.163), encoded by WP_092210914.1 or WP_092210945.1 or WP_092213277.1 or WP_092214442.1.
- Farnesyl diphosphate + 8 Isopentenyl diphosphate -> 8 Diphosphate + Undecaprenyl diphosphate in the cytosol. Undecaprenyl diphosphate synthase (EC 2.5.1, 2.5.1.31, 2.5.1.), encoded by WP_092207495.1.
- H+ + 1-hydroxy-2-methyl-2-(E)-butenyl 4-diphosphate + NADH -> H2O + Isopentenyl diphosphate + NAD+ in the cytosol. 1-hydroxy-2-methyl-2-(E)-butenyl 4-diphosphate reductase (ipdp) (EC 1.17.1.2), encoded by WP_092211445.1 or WP_092215468.1.
- 1-deoxy-D-xylulose 5-phosphate + NAD+ + O-Phospho-4-hydroxy-L-threonine -> CO2 + H+ + 2 H2O + NADH + Pyridoxine 5'-phosphate + Phosphate in the cytosol. Pyridoxine 5'-phosphate synthase, encoded by WP_092207344.1 and WP_092213570.1.
- O2 + Pyridoxine 5'-phosphate -> Hydrogen peroxide + Pyridoxal 5'-phosphate in the cytosol. Pyridoxine 5'-phosphate oxidase (EC 1.4.3.5), encoded by WP_092213568.1.
- L-Alanine + Pyridoxal 5'-phosphate -> Pyridoxamine 5'-phosphate + Pyruvate in the cytosol. Alanine transaminase, no gene assigned.
- H2O + O2 + Pyridoxamine 5'-phosphate -> Hydrogen peroxide + Ammonium + Pyridoxal 5'-phosphate in the cytosol. Pyridoxamine 5'-phosphate oxidase (EC 1.4.3.5), encoded by WP_092213568.1.
- ATP + L-Cysteine + 1-deoxy-D-xylulose 5-phosphate + L-Tyrosine -> 4-Methyl-5-(2-phosphoethyl)-thiazole + L-Alanine + AMP + CO2 + H+ + H2O + Diphosphate + 4-Hydroxy-benzyl alcohol in the cytosol. Thiazole phosphate synthesis, encoded by WP_092211377.1 or WP_092214538.1 or WP_092214540.1.
- 2-Methyl-4-amino-5-hydroxymethylpyrimidine diphosphate + 4-Methyl-5-(2-phosphoethyl)-thiazole + H+ -> Diphosphate + Thiamin monophosphate in the cytosol. Thiamine-phosphate diphosphorylase (EC 2.5.1.3), encoded by WP_092210333.1 or WP_092212232.1 or WP_092214531.1.
- ATP + Thiamin monophosphate -> ADP + Thiamine diphosphate in the cytosol. Thiamine-phosphate kinase (EC 2.7.4.16), encoded by WP_092209163.1.
- 2 H2O + Thiamine diphosphate -> H+ + 2 Phosphate + Thiamin in the cytosol. Acidphosphatase (EC 3.1.3.2), no gene assigned.
- ATP + Dehydroglycine + 1-deoxy-D-xylulose 5-phosphate + H+ + IscS with bound sulfur + NADPH -> 4-Methyl-5-(2-phosphoethyl)-thiazole + AMP + CO2 + 2 H2O + IscS sulfur acceptor protein + NADP+ + Diphosphate in the cytosol. Thiazole phosphate synthesis, no gene assigned.
- L-Cysteine + IscS sulfur acceptor protein -> L-Alanine + IscS with bound sulfur in the cytosol. ISC Cysteine desulfuration, encoded by WP_092208451.1.
- [2Fe-1S] desulfurated iron-sulfur cluster + IscS with bound sulfur + IscU scaffold protein -> 4 H+ + IscS sulfur acceptor protein + IscU with bound [2Fe-2S] cluster in the cytosol. ISC [2Fe-2S] regeneration, encoded by WP_092208451.1 and WP_092208453.1.
- FADH2 + 2 Fe2+ + 2 IscS with bound sulfur + IscU with bound [2Fe-2S] cluster -> FAD + 6 H+ + 2 IscS sulfur acceptor protein + IscU with two bound [2Fe-2S] clusters in the cytosol. ISC [2Fe-2S] Synthesis II, encoded by WP_092208451.1 and WP_092208453.1.
- FADH2 + 2 H+ + IscU with two bound [2Fe-2S] clusters -> FAD + IscU with bound [4Fe-4S] cluster in the cytosol. ISC [4Fe-4S] Reduction, encoded by WP_092208451.1 and WP_092208453.1.
- 4 H+ + IscU with bound [4Fe-4S] cluster -> [4Fe-4S] iron-sulfur cluster + IscU scaffold protein in the cytosol. ISC [4Fe-4S] Transfer, encoded by WP_092208451.1 and WP_092208453.1.
- [4Fe-4S] iron-sulfur cluster + 2 S-Adenosyl-L-methionine + H+ + NAD+ + Octanoate (protein bound) -> [2Fe-2S] iron-sulfur cluster + 2 5'-Deoxyadenosine + 2 Fe2+ + Lipoate (protein bound) + 2 L-Methionine + NADH in the cytosol. Lipoate synthase, encoded by WP_092212058.1.
- [2Fe-2S] iron-sulfur cluster + S-Adenosyl-L-methionine + Dethiobiotin -> [2Fe-1S] desulfurated iron-sulfur cluster + Biotin + 5'-Deoxyadenosine + H+ + L-Methionine in the cytosol. Biotin synthase, encoded by WP_092207881.1.
- Dethiobiotin + 2 Sulfur <-> Biotin + Hydrogen sulfide in the cytosol. Biotin synthase (EC 2.8.1.6), encoded by WP_092211376.1.
- 5'-Deoxyadenosine + H2O -> 5'-deoxyribose + Adenine in the cytosol. 5'-deoxyadenosine nuclosidase, no gene assigned.
- Fe2+ + Protoporphyrin -> 2 H+ + Protoheme in the cytosol. Ferrochelatase (EC 4.99.1.1), no gene assigned.
- Fe2+ + Sirohydrochlorin -> 3 H+ + Siroheme in the cytosol. Sirohydrochlorin ferrochelatase (EC 4.99.1.4), encoded by WP_092215382.1.
- 4 H+ + IscU with bound [2Fe-2S] cluster -> [2Fe-2S] iron-sulfur cluster + IscU scaffold protein in the cytosol. ISC [2Fe-2S] Transfer, encoded by WP_092208451.1 and WP_092208453.1.
- IscS with bound sulfur + MoaD Protein with bound AMP + NADH -> AMP + IscS sulfur acceptor protein + MoaD Protein with thiocarboxylate + NAD+ in the cytosol. MoaD sulfuration (nadh, assumed), encoded by WP_092208451.1 and WP_092208893.1.
- Cyclic pyranopterin monophosphate + Cu2+ + 2 MoaD Protein with thiocarboxylate -> 5 H+ + 2 MoaD Protein with carboxylate + Molybdopterin in the cytosol. Molybdopterin synthase, encoded by WP_092208893.1 and WP_092212634.1.
- ATP + H+ + MoaD Protein with carboxylate -> MoaD Protein with bound AMP + Diphosphate in the cytosol. Molybdopterin synthase sulfurylase, encoded by WP_092207178.1 or WP_092212518.1.
- ATP + H+ + Molybdopterin -> Adenylated molybdopterin + Diphosphate in the cytosol. Molybdopterin adenylyltransferase (EC 2.7.7.75), encoded by WP_092211771.1.
- Molybdenum cofactor + Adenylated molybdopterin -> AMP + Bis-molybdenum cofactor + Cu2+ in the cytosol. Bis-molybdenum cofactor synthase, encoded by WP_092215668.1 or WP_092215670.1.
- Bis-molybdenum cofactor + GTP + H+ -> Bis-molybdopterin mono-guanine dinucleotide + Diphosphate in the cytosol. Bis-molybdopterin guanine dinucleotide synthase (single GDP), encoded by WP_092211768.1 or WP_092215404.1.
- Bis-molybdopterin mono-guanine dinucleotide + GTP + H+ -> Bis-molybdopterin guanine dinucleotide + Diphosphate in the cytosol. Bis-molybdopterin guanine dinucleotide synthase, encoded by WP_092211768.1 or WP_092215404.1.
- 2 H+ + Molybdate + Adenylated molybdopterin -> AMP + Cu2+ + H2O + Molybdenum cofactor in the cytosol. Molybdenum cofactor synthase, encoded by WP_092215668.1 or WP_092215670.1.
- 5-amino-1-(5-phospho-D-ribosyl)imidazole + H2O + NAD+ -> 4-Amino-2-methyl-5-phosphomethylpyrimidine + 2 Formate + 3 H+ + NADH in the cytosol. 4-amino-2-methyl-5-phosphomethylpyrimidine synthetase, encoded by WP_092214529.1.
- 4-Amino-2-methyl-5-phosphomethylpyrimidine + ATP -> 2-Methyl-4-amino-5-hydroxymethylpyrimidine diphosphate + ADP in the cytosol. Phosphomethylpyrimidine kinase (EC 2.7.4.7), encoded by WP_092212232.1.
- L-Aspartate + H+ -> Beta-Alanine + CO2 in the cytosol. Aspartate 1-decarboxylase (EC 4.1.1.15), encoded by WP_092211442.1.
- Beta-Alanine + ATP + (R)-Pantoate -> AMP + H+ + (R)-Pantothenate + Diphosphate in the cytosol. Pantothenate synthase (EC 6.3.2.1), encoded by WP_092215558.1.
- ATP + (R)-Pantothenate -> D-4'-Phosphopantothenate + ADP + H+ in the cytosol. Pantothenate kinase (EC 2.7.1.33), encoded by WP_092208189.1.
- L-Aspartate + Menaquinone 8 -> H+ + Iminoaspartate + Menaquinol 8 in the cytosol. L-aspartate oxidase, no gene assigned.
- Dihydroxyacetone phosphate + Iminoaspartate -> 2 H2O + Phosphate + Quinolinate in the cytosol. Quinolinate synthase (EC 2.5.1.72), encoded by WP_092215662.1.
- 2 H+ + 5-Phospho-alpha-D-ribose 1-diphosphate + Quinolinate -> CO2 + Nicotinate D-ribonucleotide + Diphosphate in the cytosol. Nicotinate-nucleotide diphosphorylase (carboxylating) (EC 2.4.2.19), encoded by WP_092209775.1.
- ATP + Cobinamide + H+ <-> Adenosyl cobinamide + Inorganic triphosphate in the cytosol. Cobinamide adenyltransferase (EC 2.5.1.17), encoded by WP_092210254.1 or WP_092215337.1.
- ATP + Cob(I)alamin + H+ <-> Adenosylcobalamin + Inorganic triphosphate in the cytosol. Cob(I)alamin adenosyltransferase (EC 2.5.1.17), encoded by WP_092210254.1 or WP_092215337.1.
- ATP + Cobinamide + H2O -> Adenosyl cobinamide + Phosphate + Diphosphate in the cytosol. Cobinamide adenyltransferase, encoded by WP_092210254.1.
- ATP + Cob(I)alamin + H2O -> Adenosylcobalamin + Phosphate + Diphosphate in the cytosol. Cob(I)alamin adenosyltransferase (EC 2.5.1.17), encoded by WP_092210254.1.
- GTP + H2O -> Cyclic pyranopterin monophosphate + Diphosphate in the cytosol. Cyclic pyranopterin monophosphate synthase (EC 4.1.99.18), encoded by (WP_092209274.1 and WP_092211766.1) or (WP_092210298.1 and WP_092211766.1).
- D-Ribulose 5-phosphate -> 3,4-dihydroxy-2-butanone 4-phosphate + Formate + H+ in the cytosol. 3,4-Dihydroxy-2-butanone-4-phosphate synthase (EC 4.1.99.12), encoded by WP_092208025.1 or WP_092211605.1.
- 4-(1-D-Ribitylamino)-5-aminouracil + 3,4-dihydroxy-2-butanone 4-phosphate -> 6,7-Dimethyl-8-(1-D-ribityl)lumazine + 2 H2O + Phosphate in the cytosol. Riboflavin synthase (EC 2.5.1.78), encoded by WP_092211608.1 or (WP_092211602.1 and WP_092211608.1).
- 2 6,7-Dimethyl-8-(1-D-ribityl)lumazine -> 4-(1-D-Ribitylamino)-5-aminouracil + Riboflavin in the cytosol. Riboflavin synthase (EC 2.5.1.9), encoded by WP_092211602.1 or (WP_092211602.1 and WP_092211608.1).
- H+ + NADPH + Riboflavin -> NADP+ + Reduced riboflavin in the cytosol. Flavin reductase (EC 1.5.1.41), encoded by WP_092208288.1.
- H+ + NADH + Riboflavin -> NAD+ + Reduced riboflavin in the cytosol. Flavin reductase (NAD) (EC 1.5.1.41), encoded by WP_092208288.1.
- ATP + Riboflavin -> ADP + FMN + H+ in the cytosol. Riboflavin kinase (EC 2.7.1.26), encoded by WP_092207708.1 or WP_092213697.1.
- ATP + FMN + H+ -> FAD + Diphosphate in the cytosol. FMN adenylyltransferase (EC 2.7.7.2), encoded by WP_092213697.1.
- FMN + H+ + NADH -> Reduced FMN + NAD+ in the cytosol. FMN reductase (EC 1.5.1.42), encoded by WP_092214145.1.
- D-Erythrose 4-phosphate + H2O + NAD+ <-> 4-Phospho-D-erythronate + 2 H+ + NADH in the cytosol. Erythrose 4-phosphate dehydrogenase (EC 1.2.1.72), encoded by WP_092210570.1 or WP_092210650.1 or WP_092215280.1.
- 4-Phospho-D-erythronate + NAD+ <-> H+ + NADH + 2-Oxo-3-hydroxy-4-phosphobutanoate in the cytosol. Erythronate 4-phosphate (4per) dehydrogenase (EC 1.1.1.290), no gene assigned.
- L-Glutamate + 2-Oxo-3-hydroxy-4-phosphobutanoate <-> 2-Oxoglutarate + O-Phospho-4-hydroxy-L-threonine in the cytosol. O-Phospho-4-hydroxy-L-threonine:2-oxoglutarate aminotransferase (EC 2.6.1.52), encoded by WP_092209657.1.
- ATP + GDP -> AMP + H+ + Guanosine 3',5'-bis(diphosphate) in the cytosol. GDP diphosphokinase (EC 2.7.6.5), encoded by WP_092209405.1 or WP_092211621.1.
- H2O + Guanosine 3',5'-bis(diphosphate) -> GDP + Diphosphate in the cytosol. Guanosine-3',5'-bis(diphosphate) 3'-diphosphatase (EC 3.1.7.2), encoded by WP_092209405.1 or WP_092213578.1.
- GTP + H2O -> 2-Amino-4-hydroxy-6-(erythro-1,2,3-trihydroxypropyl)dihydropteridine triphosphate + Formate + H+ in the cytosol. GTP cyclohydrolase I (EC 3.5.4.16), encoded by WP_092211046.1.
- 2-Amino-4-hydroxy-6-(erythro-1,2,3-trihydroxypropyl)dihydropteridine triphosphate + H2O -> Dihydroneopterin monophosphate + H+ + Diphosphate in the cytosol. Dihydroneopterin triphosphate pyrophosphatase (EC 3.6.1.67), encoded by WP_092208887.1 or WP_092210737.1 or WP_092212948.1 or WP_092213868.1.
- Dihydroneopterin monophosphate + H2O -> Dihydroneopterin + Phosphate in the cytosol. Dihydroneopterin monophosphate dephosphorylase (EC 3.6.1.-), encoded by WP_092209214.1 or WP_092213868.1.
- Dihydroneopterin <-> 6-hydroxymethyl dihydropterin + Glycolaldehyde in the cytosol. Dihydroneopterin aldolase reversible (EC 4.1.2.25), encoded by WP_092213835.1.
- 6-hydroxymethyl dihydropterin + ATP -> 6-hydroxymethyl-dihydropterin pyrophosphate + AMP + H+ in the cytosol. 6-hydroxymethyl-dihydropterin pyrophosphokinase (EC 2.7.6.3), encoded by WP_092213831.1.
- GTP + 3 H2O -> 2,5-Diamino-6-(ribosylamino)-4-(3H)-pyrimidinone 5'-phosphate + Formate + 2 H+ + Diphosphate in the cytosol. GTP cyclohydrolase II (25drapp) (EC 3.5.4.25), encoded by WP_092211605.1.
- 2,5-Diamino-6-(ribosylamino)-4-(3H)-pyrimidinone 5'-phosphate + H+ + H2O -> 5-Amino-6-(5'-phosphoribosylamino)uracil + Ammonium in the cytosol. Diaminohydroxyphosphoribosylaminopryrimidine deaminase (25drapp) (EC 3.5.4.26), encoded by WP_092211599.1.
- 5-Amino-6-(5'-phosphoribosylamino)uracil + H+ + NADPH -> 5-Amino-6-(5'-phosphoribitylamino)uracil + NADP+ in the cytosol. 5-amino-6-(5-phosphoribosylamino)uracil reductase (EC 1.1.1.193), encoded by WP_092211599.1.
- 5-Amino-6-(5'-phosphoribitylamino)uracil + H2O -> 4-(1-D-Ribitylamino)-5-aminouracil + Phosphate in the cytosol. Pyrimidine phosphatase (EC 3.1.3.-), no gene assigned.
- ATP + GTP -> AMP + Guanosine 3'-diphosphate 5'-triphosphate + H+ in the cytosol. GTP diphosphokinase (EC 2.7.6.5), encoded by WP_092208975.1 or WP_092209405.1 or WP_092211621.1.
- Guanosine 3'-diphosphate 5'-triphosphate + H2O -> GTP + Diphosphate in the cytosol. Guanosine 3'-diphosphate 5'-triphosphate 3'-diphosphatase (EC 3.1.7.2), encoded by WP_092213578.1.
- 4-Methyl-5-(2-hydroxyethyl)-thiazole + ATP -> 4-Methyl-5-(2-phosphoethyl)-thiazole + ADP + H+ in the cytosol. Hydroxyethylthiazole kinase (EC 2.7.1.50), encoded by WP_092210334.1.
- 4-Amino-5-hydroxymethyl-2-methylpyrimidine + ATP -> 4-Amino-2-methyl-5-phosphomethylpyrimidine + ADP + H+ in the cytosol. Hydroxymethylpyrimidine kinase (ATP) (EC 2.7.1.49), encoded by WP_092212232.1.
- H+ + Octanoyl-ACP (n-C8:0ACP) -> Acyl carrier protein + Octanoate (protein bound) in the cytosol. Lipoyl(octanoyl) transferase, encoded by WP_092212056.1.
- 3-Methyl-2-oxobutanoate + H2O + 5,10-Methylenetetrahydrofolate -> 2-Dehydropantoate + 5,6,7,8-Tetrahydrofolate in the cytosol. 3-methyl-2-oxobutanoate hydroxymethyltransferase (EC 2.1.2.11), encoded by WP_092208312.1 or WP_092209793.1.
- 2-Dehydropantoate + H+ + NADPH -> NADP+ + (R)-Pantoate in the cytosol. 2-dehydropantoate 2-reductase (EC 1.1.1.169), encoded by WP_092211798.1 or WP_092215545.1.
- H2O + NAD+ -> AMP + 2 H+ + NMN in the cytosol. NAD diphosphatase (EC 3.6.1.9), encoded by WP_092213812.1.
- ATP + H+ + NMN -> NAD+ + Diphosphate in the cytosol. Nicotinamide-nucleotide adenylyltransferase (EC 2.7.7.18), encoded by WP_092213459.1.
- ATP + Deamino-NAD+ + Ammonium -> AMP + H+ + NAD+ + Diphosphate in the cytosol. NAD synthase (nh3) (EC 6.3.1.5), encoded by WP_092213595.1.
- H2O + Nicotinamide -> Nicotinate + Ammonium in the cytosol. Nicotinamidase (EC 3.5.1.19), encoded by WP_092213847.1.
- ATP + H2O + Nicotinate + 5-Phospho-alpha-D-ribose 1-diphosphate -> ADP + Nicotinate D-ribonucleotide + Phosphate + Diphosphate in the cytosol. Nicotinic acid mononucleotide pyrophosphorylase (EC 6.3.4.21), encoded by WP_092210652.1.
- N-((R)-4-Phosphopantothenoyl)-L-cysteine + H+ -> CO2 + Pantetheine 4'-phosphate in the cytosol. Phosphopantothenoylcysteine decarboxylase (EC 4.1.1.36), encoded by WP_092215806.1.
- ATP + H+ + Pantetheine 4'-phosphate -> Dephospho-CoA + Diphosphate in the cytosol. Pantetheine-phosphate adenylyltransferase (EC 2.7.7.3), encoded by WP_092213228.1.
- ATP + Dephospho-CoA -> ADP + CoA + H+ in the cytosol. Dephospho-CoA kinase (EC 2.7.1.24), encoded by WP_092207513.1.
- S-Adenosyl-L-methionine + NADPH + L-Tyrosine -> P-Cresol + 5'-Deoxyadenosine + Dehydroglycine + H+ + L-Methionine + NADP+ in the cytosol. Tyrosine lyase (EC 4.1.99.19), encoded by WP_092214538.1.
- Coproporphyrinogen III + 2 H+ + O2 -> 2 CO2 + 2 H2O + Protoporphyrinogen IX in the cytosol. Coproporphyrinogen oxidase (O2 required) (EC 1.3.3.3), encoded by WP_092212100.1.
- 1.5 O2 + Protoporphyrinogen IX -> 3 H2O + Protoporphyrin in the cytosol. Protoporphyrinogen oxidase (aerobic) (EC 1.3.3.4), encoded by WP_092207505.1.
- 2 S-Adenosyl-L-methionine + Coproporphyrinogen III -> 2 CO2 + 2 5'-Deoxyadenosine + 2 L-Methionine + Protoporphyrinogen IX in the cytosol. Oxygen Independent coproporphyrinogen-III oxidase (EC 1.3.99.22), encoded by WP_092212149.1.
- L-Glutamate 1-semialdehyde <-> 5-Amino-4-oxopentanoate in the cytosol. Glutamate-1-semialdehyde aminotransferase (EC 5.4.3.8), encoded by WP_092210513.1 or WP_092211988.1 or WP_092213886.1.
- 2 5-Amino-4-oxopentanoate -> H+ + 2 H2O + Porphobilinogen in the cytosol. Porphobilinogen synthase (EC 4.2.1.24), encoded by WP_092215512.1.
- H2O + 4 Porphobilinogen -> Hydroxymethylbilane + 4 Ammonium in the cytosol. Hydroxymethylbilane synthase (EC 4.3.1.8), encoded by WP_092209643.1.
- Hydroxymethylbilane -> H2O + Uroporphyrinogen III in the cytosol. Uroporphyrinogen-III synthase (EC 4.2.1.75), encoded by WP_092209272.1.
- 2 S-Adenosyl-L-methionine + Uroporphyrinogen III -> 2 S-Adenosyl-L-homocysteine + Dihydrosirohydrochlorin + H+ in the cytosol. Uroporphyrinogen methyltransferase (EC 2.1.1.107), encoded by WP_092209272.1 or WP_092215382.1.
- Dihydrosirohydrochlorin + NAD+ -> H+ + NADH + Sirohydrochlorin in the cytosol. Sirohydrochlorin dehydrogenase (NAD) (EC 1.3.1.76), encoded by WP_092215382.1.
- 4 H+ + Uroporphyrinogen III -> 4 CO2 + Coproporphyrinogen III in the cytosol. Uroporphyrinogen decarboxylase (uroporphyrinogen III) (EC 4.1.1.37), no gene assigned.
- L-Glutamyl-tRNA(Glu) + H+ + NADPH -> L-Glutamate 1-semialdehyde + NADP+ + TRNA (Glu) in the cytosol. Glutamyl-tRNA reductase (EC 1.2.1.70), encoded by WP_092215386.1.
- ATP + L-Glutamate + TRNA (Glu) -> AMP + L-Glutamyl-tRNA(Glu) + Diphosphate in the cytosol. Glutamyl-tRNA synthetase (EC 6.1.1.24), encoded by WP_092211575.1 or WP_092214031.1.

Subsystem: Cofactor and Prosthetic Group Biosynthesis